Photosynthesis > photophosphorylation > photosystem II > photosynthetic acclimation > non-photochemical quenching (NPQ) > qH-type antenna quenching > NPQ-regulatory lipocalin (LCNP)
Marchantia polymorpha, MapMan bin assignment (PLAZA 5.0)

Identifier: 1.1.1.5.3.2.1
Parent bin: Photosynthesis > photophosphorylation > photosystem II > photosynthetic acclimation > non-photochemical quenching (NPQ) > qH-type antenna quenching

Genes assigned to this bin (1):
- Mapoly0115s0028
